Molybdopterin biosynthesis in Daphnia galeata

Class: Cofactor biosynthesis. Proteins placed by automatic annotation (unreviewed entries).

Member: molybdopterin synthase (EC 2.8.1.12). Genes: DGAL_LOCUS7486 (A0A8J2RHB9)
  2 [molybdopterin-synthase sulfur-carrier protein]-C-terminal-Gly-aminoethanethioate + cyclic pyranopterin phosphate + H2O = molybdopterin + 2 [molybdopterin-synthase sulfur-carrier protein]-C-terminal Gly-Gly + 2 H(+) [RHEA:26333]
Member: molybdopterin molybdotransferase (EC 2.10.1.1); molybdopterin adenylyltransferase (EC 2.7.7.75). Genes: DGAL_LOCUS13448 (A0A8J2RX23)
  adenylyl-molybdopterin + molybdate = Mo-molybdopterin + AMP + H(+) [RHEA:35047]
  molybdopterin + ATP + H(+) = adenylyl-molybdopterin + diphosphate [RHEA:31331]
Member: cyclic pyranopterin monophosphate synthase (EC 4.6.1.17); GTP 3',8-cyclase (EC 4.1.99.22). Genes: DGAL_LOCUS2689 (A0A8J2WIB2)
  (8S)-3',8-cyclo-7,8-dihydroguanosine 5'-triphosphate = cyclic pyranopterin phosphate + diphosphate [RHEA:49580]
  GTP + AH2 + S-adenosyl-L-methionine = (8S)-3',8-cyclo-7,8-dihydroguanosine 5'-triphosphate + 5'-deoxyadenosine + L-methionine + A + H(+) [RHEA:49576]
